Organism: Rattus norvegicus (translated from human by orthology)

Regulation collected from pathway and interaction resources:
1. Signalling regulators without a cited paper, each acts on [this gene product]: A6J4J4 [SPIKE]
2. Binding partners, no direction known: Hars1 [HPRD, SPIKE; PMID 8049265, 16189514]; Ndrg1 [HPRD, SPIKE; PMID 17220478, 17145710]; Tars3 [HuRI, IntAct; PMID 25416956, 32296183]

Target: Tars1
Identifier: A0A0G2K9V6